L-arginine degradation via AST pathway in Marinobacter halophilus

Class: Amino-acid degradation. Proteins placed by automatic annotation (unreviewed entries).

Sub-pathway: L-glutamate and succinate from L-arginine
Step 2 of 5: N-succinylarginine dihydrolase (EC 3.5.3.23). Genes: astB (C7H08_07700, A0A2T1KEJ8)
  N(2)-succinyl-L-arginine + 2 H2O + 2 H(+) = N(2)-succinyl-L-ornithine + 2 NH4(+) + CO2 [RHEA:19533]
Step 4 of 5: succinylglutamate-semialdehyde dehydrogenase (EC 1.2.1.71). Genes: astD (C7H08_07705, A0A2T1KEL2)
  N-succinyl-L-glutamate 5-semialdehyde + NAD(+) + H2O = N-succinyl-L-glutamate + NADH + 2 H(+) [RHEA:10812]
Step 5 of 5: succinylglutamate desuccinylase (EC 3.5.1.96). Genes: astE (C7H08_07680, A0A2T1KG75)
  N-succinyl-L-glutamate + H2O = L-glutamate + succinate [RHEA:15169]
